Pathway: Flavonoid biosynthesis - Telopea speciosissima (New South Wales waratah)
KEGG pathway tss00941
Organism: Telopea speciosissima (New South Wales waratah) (Eukaryotes > Plants > Eudicots > Protea family)
Projected from a reference pathway through KEGG orthologs, so not all of it need apply to this organism.
Class: Metabolism > Biosynthesis of other secondary metabolites

## Flavonoid biosynthesis, naringenin => pelargonidin (module M00138, complete in this genome)
1. Naringenin => Dihydrokaempferol. Naringenin + 2-Oxoglutarate + Oxygen <=> Dihydrokaempferol + Succinate + CO2 (R02444, EC 1.14.11.9). Catalysed by naringenin 3-dioxygenase: 122658733, 122661380, 122661381.
2. Dihydrokaempferol => cis-3,4-Leucopelargonidin. cis-3,4-Leucopelargonidin + NADP+ <=> Dihydrokaempferol + NADPH + H+ (R03123, EC 1.1.1.219). Catalysed by bifunctional dihydroflavonol 4-reductase/flavanone 4-reductase: 122660095, 122661531, 122662474, 122666599, 122666608.
3. cis-3,4-Leucopelargonidin => Pelargonidin. cis-3,4-Leucopelargonidin + 2-Oxoglutarate + Oxygen <=> Pelargonidin + Succinate + CO2 + 2 H2O (R04276, EC 1.14.20.4). Catalysed by anthocyanidin synthase: 122668128, 122668955.

## Flavanone biosynthesis, p-coumaroyl-CoA => liquiritigenin (module M00940, partly present)
1. p-Coumaroyl-CoA => Isoliquiritigenin. p-Coumaroyl-CoA + 3 Malonyl-CoA + NADPH + H+ <=> Isoliquiritigenin + 4 CoA + 3 CO2 + NADP+ + H2O (R06568, EC 2.3.1.170). Catalysed by chalcone synthase: 122638405, 122638406, 122638407, 122639730, 122639731, 122639733, 122639735, 122639736, 122646665, 122646666, 122648418, 122651293, 122651468, 122660784, 122662841, 122663603, 122663604, 122663605, 122663606, 122666282, 122666283, 122666284, 122666285, 122667850, 122667851, 122667852, 122667853, 122668381, 122671923, 122671926, 122671927, 122671928, 122671929, 122671931, 122671932, 122671933, 122672359, 122672441, 122672467, 122672721, 122672723.
2. Isoliquiritigenin <=> Liquiritigenin (R06556, EC 5.5.1.6). Catalysed by chalcone isomerase: 122651594, 122651924, 122670731.

## Further reactions
* Naringenin => Eriodictyol. Naringenin + [Reduced NADPH---hemoprotein reductase] + Oxygen <=> Eriodictyol + [Oxidized NADPH---hemoprotein reductase] + H2O (R02442, EC 1.14.14.81, 1.14.14.82). Catalysed by flavonoid 3'-monooxygenase: 122654067; flavonoid 3',5'-hydroxylase: 122642056, 122669460.
* Luteolin => Tricetin. Luteolin + [Reduced NADPH---hemoprotein reductase] + Oxygen <=> Tricetin + [Oxidized NADPH---hemoprotein reductase] + H2O (R10260, EC 1.14.14.81). Catalysed by flavonoid 3',5'-hydroxylase: 122642056, 122669460.
* Eriodictyol => Taxifolin. Eriodictyol + 2-Oxoglutarate + Oxygen <=> Taxifolin + Succinate + CO2 (R03640, EC 1.14.11.9). Catalysed by naringenin 3-dioxygenase: 122658733, 122661380, 122661381.
* Taxifolin => Quercetin. Taxifolin + 2-Oxoglutarate + Oxygen <=> Quercetin + Succinate + CO2 + H2O (R02160, EC 1.14.20.6). Catalysed by flavonol synthase: 122662359, 122663411.
* Quercetin => Myricetin. Quercetin + [Reduced NADPH---hemoprotein reductase] + Oxygen <=> Myricetin + [Oxidized NADPH---hemoprotein reductase] + H2O (R10258, EC 1.14.14.81). Catalysed by flavonoid 3',5'-hydroxylase: 122642056, 122669460.
* Taxifolin => Leucocyanidin. Leucocyanidin + NADP+ <=> Taxifolin + NADPH + H+ (R03636, EC 1.1.1.219). Catalysed by bifunctional dihydroflavonol 4-reductase/flavanone 4-reductase: 122660095, 122661531, 122662474, 122666599, 122666608.
* Leucocyanidin => Cyanidin. Cyanidin + Succinate + CO2 + 2 H2O <=> Leucocyanidin + 2-Oxoglutarate + Oxygen + H+ (R05036, EC 1.14.20.4). Catalysed by anthocyanidin synthase: 122668128, 122668955.
* Cyanidin => (-)-Epicatechin. (-)-Epicatechin + 2 NADP+ <=> Cyanidin + 2 NADPH + H+ (R06542, EC 1.3.1.77). Catalysed by anthocyanidin reductase: 122639738, 122647935.
* Leucocyanidin => Taxifolin. Leucocyanidin + 2-Oxoglutarate + Oxygen <=> Taxifolin + Succinate + CO2 + H2O (R05723, EC 1.14.20.4). Catalysed by anthocyanidin synthase: 122668128, 122668955.
* Taxifolin => Dihydromyricetin. Taxifolin + [Reduced NADPH---hemoprotein reductase] + Oxygen <=> Dihydromyricetin + [Oxidized NADPH---hemoprotein reductase] + H2O (R03639, EC 1.14.14.81). Catalysed by flavonoid 3',5'-hydroxylase: 122642056, 122669460.
* Dihydromyricetin => Leucodelphinidin. Leucodelphinidin + NADP+ <=> Dihydromyricetin + NADPH + H+ (R05038, EC 1.1.1.219). Catalysed by bifunctional dihydroflavonol 4-reductase/flavanone 4-reductase: 122660095, 122661531, 122662474, 122666599, 122666608.
* Leucodelphinidin => Delphinidin. Delphinidin + Succinate + CO2 + 2 H2O <=> Leucodelphinidin + 2-Oxoglutarate + Oxygen + H+ (R05037, EC 1.14.20.4). Catalysed by anthocyanidin synthase: 122668128, 122668955.
* Delphinidin => (-)-Epigallocatechin. (-)-Epigallocatechin + 2 NADP+ <=> Delphinidin + 2 NADPH + H+ (R06543, EC 1.3.1.77). Catalysed by anthocyanidin reductase: 122639738, 122647935.
* Leucodelphinidin => (+)-Gallocatechin. Leucodelphinidin + NADPH + H+ <=> (+)-Gallocatechin + NADP+ + H2O (R06533, EC 1.17.1.3). Catalysed by leucoanthocyanidin reductase: 122641046, 122663687.
* Dihydromyricetin => Myricetin. Dihydromyricetin + 2-Oxoglutarate + Oxygen <=> Myricetin + Succinate + CO2 + H2O (R06539, EC 1.14.20.6). Catalysed by flavonol synthase: 122662359, 122663411.
* Leucocyanidin => (+)-Catechin. Leucocyanidin + NADPH + H+ <=> (+)-Catechin + NADP+ + H2O (R06532, EC 1.17.1.3). Catalysed by leucoanthocyanidin reductase: 122641046, 122663687.
* Eriodictyol => Luteoforol. Luteoforol + NADP+ <=> Eriodictyol + NADPH + H+ (R04901, EC 1.1.1.234). Catalysed by bifunctional dihydroflavonol 4-reductase/flavanone 4-reductase: 122660095, 122661531, 122662474, 122666599, 122666608.
* Eriodictyol => Pentahydroxyflavanone. Eriodictyol + [Reduced NADPH---hemoprotein reductase] + Oxygen <=> Pentahydroxyflavanone + [Oxidized NADPH---hemoprotein reductase] + H2O (R04902, EC 1.14.14.81). Catalysed by flavonoid 3',5'-hydroxylase: 122642056, 122669460.
* Pentahydroxyflavanone => Dihydromyricetin. Pentahydroxyflavanone + 2-Oxoglutarate + Oxygen <=> Dihydromyricetin + Succinate + CO2 (R05039, EC 1.14.11.9). Catalysed by naringenin 3-dioxygenase: 122658733, 122661380, 122661381.
* Apigenin => Luteolin. Apigenin + [Reduced NADPH---hemoprotein reductase] + Oxygen <=> Luteolin + [Oxidized NADPH---hemoprotein reductase] + H2O (R06537, EC 1.14.14.81, 1.14.14.82). Catalysed by flavonoid 3'-monooxygenase: 122654067; flavonoid 3',5'-hydroxylase: 122642056, 122669460.
* Naringenin => Apiforol. Naringenin + NADPH + H+ <=> Apiforol + NADP+ (R06610, EC 1.1.1.234). Catalysed by bifunctional dihydroflavonol 4-reductase/flavanone 4-reductase: 122660095, 122661531, 122662474, 122666599, 122666608.
* Dihydrokaempferol => Taxifolin. Dihydrokaempferol + [Reduced NADPH---hemoprotein reductase] + Oxygen <=> Taxifolin + [Oxidized NADPH---hemoprotein reductase] + H2O (R03124, EC 1.14.14.81, 1.14.14.82). Catalysed by flavonoid 3'-monooxygenase: 122654067; flavonoid 3',5'-hydroxylase: 122642056, 122669460.
* Dihydrokaempferol => Kaempferol. Dihydrokaempferol + 2-Oxoglutarate + Oxygen <=> Kaempferol + Succinate + CO2 + H2O (R03126, EC 1.14.20.6). Catalysed by flavonol synthase: 122662359, 122663411.
* Kaempferol => Quercetin. Kaempferol + [Reduced NADPH---hemoprotein reductase] + Oxygen <=> Quercetin + [Oxidized NADPH---hemoprotein reductase] + H2O (R06538, EC 1.14.14.81, 1.14.14.82). Catalysed by flavonoid 3'-monooxygenase: 122654067; flavonoid 3',5'-hydroxylase: 122642056, 122669460.
* cis-3,4-Leucopelargonidin => Dihydrokaempferol. cis-3,4-Leucopelargonidin + 2-Oxoglutarate + Oxygen <=> Dihydrokaempferol + Succinate + CO2 + H2O (R06540, EC 1.14.20.4). Catalysed by anthocyanidin synthase: 122668128, 122668955.
* cis-3,4-Leucopelargonidin => Afzelechin. cis-3,4-Leucopelargonidin + NADPH + H+ <=> Afzelechin + NADP+ + H2O (R06615, EC 1.17.1.3). Catalysed by leucoanthocyanidin reductase: 122641046, 122663687.
* Pelargonidin => (-)-Epiafzelechin. (-)-Epiafzelechin + 2 NADP+ <=> Pelargonidin + 2 NADPH + H+ (R06541, EC 1.3.1.77). Catalysed by anthocyanidin reductase: 122639738, 122647935.
* p-Coumaroyl-CoA => Naringenin chalcone. p-Coumaroyl-CoA + 3 Malonyl-CoA <=> Naringenin chalcone + 4 CoA + 3 CO2 (R01613, EC 2.3.1.74). Catalysed by chalcone synthase: 122638405, 122638406, 122638407, 122639730, 122639731, 122639733, 122639735, 122639736, 122646665, 122646666, 122648418, 122651293, 122651468, 122660784, 122662841, 122663603, 122663604, 122663605, 122663606, 122666282, 122666283, 122666284, 122666285, 122667850, 122667851, 122667852, 122667853, 122668381, 122671923, 122671926, 122671927, 122671928, 122671929, 122671931, 122671932, 122671933, 122672359, 122672441, 122672467, 122672721, 122672723.
* Naringenin chalcone => Naringenin. Naringenin <=> Naringenin chalcone (R02446, EC 5.5.1.6). Catalysed by chalcone isomerase: 122651594, 122651924, 122670731.
* p-Coumaroyl-CoA => 4-Coumaroylshikimate. p-Coumaroyl-CoA + Shikimate <=> CoA + 4-Coumaroylshikimate (R02416, EC 2.3.1.133). Catalysed by shikimate O-hydroxycinnamoyltransferase: 122654754, 122655004, 122657413, 122658301, 122658302.
* 4-Coumaroylshikimate => 5-O-Caffeoylshikimic acid. 4-Coumaroylshikimate + [Reduced NADPH---hemoprotein reductase] + Oxygen <=> 5-O-Caffeoylshikimic acid + [Oxidized NADPH---hemoprotein reductase] + H2O (R06582, EC 1.14.14.96). Catalysed by 5-O-(4-coumaroyl)-D-quinate 3'-monooxygenase: 122666848, 122669889.
* 5-O-Caffeoylshikimic acid => Caffeoyl-CoA. 5-O-Caffeoylshikimic acid + CoA <=> Caffeoyl-CoA + Shikimate (R07433, EC 2.3.1.133). Catalysed by shikimate O-hydroxycinnamoyltransferase: 122654754, 122655004, 122657413, 122658301, 122658302.
* Caffeoyl-CoA => Feruloyl-CoA. S-Adenosyl-L-methionine + Caffeoyl-CoA <=> S-Adenosyl-L-homocysteine + Feruloyl-CoA (R01942, EC 2.1.1.104). Catalysed by caffeoyl-CoA O-methyltransferase: 122652788, 122653023, 122660551, 122661201, 122662370, 122662542, 122664161, 122667029.
* Feruloyl-CoA => Homoeriodictyol chalcone. Feruloyl-CoA + 3 Malonyl-CoA <=> Homoeriodictyol chalcone + 4 CoA + 3 CO2 (R07989, EC 2.3.1.74). Catalysed by chalcone synthase: 122638405, 122638406, 122638407, 122639730, 122639731, 122639733, 122639735, 122639736, 122646665, 122646666, 122648418, 122651293, 122651468, 122660784, 122662841, 122663603, 122663604, 122663605, 122663606, 122666282, 122666283, 122666284, 122666285, 122667850, 122667851, 122667852, 122667853, 122668381, 122671923, 122671926, 122671927, 122671928, 122671929, 122671931, 122671932, 122671933, 122672359, 122672441, 122672467, 122672721, 122672723.
* Caffeoyl-CoA => Eriodictyol chalcone. Caffeoyl-CoA + 3 Malonyl-CoA <=> Eriodictyol chalcone + 4 CoA + 3 CO2 (R07988, EC 2.3.1.74). Catalysed by chalcone synthase: 122638405, 122638406, 122638407, 122639730, 122639731, 122639733, 122639735, 122639736, 122646665, 122646666, 122648418, 122651293, 122651468, 122660784, 122662841, 122663603, 122663604, 122663605, 122663606, 122666282, 122666283, 122666284, 122666285, 122667850, 122667851, 122667852, 122667853, 122668381, 122671923, 122671926, 122671927, 122671928, 122671929, 122671931, 122671932, 122671933, 122672359, 122672441, 122672467, 122672721, 122672723.
* p-Coumaroyl-CoA => p-Coumaroyl quinic acid. p-Coumaroyl-CoA + Quinate <=> CoA + p-Coumaroyl quinic acid (R07432, EC 2.3.1.133). Catalysed by shikimate O-hydroxycinnamoyltransferase: 122654754, 122655004, 122657413, 122658301, 122658302.
* p-Coumaroyl quinic acid => Chlorogenate. p-Coumaroyl quinic acid + [Reduced NADPH---hemoprotein reductase] + Oxygen <=> Chlorogenate + [Oxidized NADPH---hemoprotein reductase] + H2O (R04342, EC 1.14.14.96). Catalysed by 5-O-(4-coumaroyl)-D-quinate 3'-monooxygenase: 122666848, 122669889.
* Chlorogenate => Caffeoyl-CoA. Caffeoyl-CoA + Quinate <=> CoA + Chlorogenate (R01945, EC 2.3.1.133). Catalysed by shikimate O-hydroxycinnamoyltransferase: 122654754, 122655004, 122657413, 122658301, 122658302.
* Dihydro-4-coumaroyl-CoA => Phloretin. Dihydro-4-coumaroyl-CoA + 3 Malonyl-CoA <=> Phloretin + 4 CoA + 3 CO2 (R12117, EC 2.3.1.74). Catalysed by chalcone synthase: 122638405, 122638406, 122638407, 122639730, 122639731, 122639733, 122639735, 122639736, 122646665, 122646666, 122648418, 122651293, 122651468, 122660784, 122662841, 122663603, 122663604, 122663605, 122663606, 122666282, 122666283, 122666284, 122666285, 122667850, 122667851, 122667852, 122667853, 122668381, 122671923, 122671926, 122671927, 122671928, 122671929, 122671931, 122671932, 122671933, 122672359, 122672441, 122672467, 122672721, 122672723.
* Phloretin => Phlorizin. UDP-glucose + Phloretin <=> UDP + Phlorizin (R12088, EC 2.4.1.357). Catalysed by phlorizin synthase: 122641361, 122641362, 122641372, 122643931, 122643932, 122663262, 122663434.
* Butein <=> Butin (R07995, EC 5.5.1.6). Catalysed by chalcone isomerase: 122651594, 122651924, 122670731.
* Butin => Fustin. Butin + 2-Oxoglutarate + Oxygen <=> Fustin + Succinate + CO2 (R07997, EC 1.14.11.9). Catalysed by naringenin 3-dioxygenase: 122658733, 122661380, 122661381.
* Fustin => Fisetinidol-4beta-ol. Fisetinidol-4beta-ol + NADP+ <=> Fustin + NADPH + H+ (R07999, EC 1.1.1.219). Catalysed by bifunctional dihydroflavonol 4-reductase/flavanone 4-reductase: 122660095, 122661531, 122662474, 122666599, 122666608.
* Liquiritigenin => Garbanzol. Liquiritigenin + 2-Oxoglutarate + Oxygen <=> Garbanzol + Succinate + CO2 (R07996, EC 1.14.11.9). Catalysed by naringenin 3-dioxygenase: 122658733, 122661380, 122661381.
* Garbanzol => 5-Deoxyleucopelargonidin. 5-Deoxyleucopelargonidin + NADP+ <=> Garbanzol + NADPH + H+ (R07998, EC 1.1.1.219). Catalysed by bifunctional dihydroflavonol 4-reductase/flavanone 4-reductase: 122660095, 122661531, 122662474, 122666599, 122666608.
* Garbanzol => Fustin. Garbanzol + [Reduced NADPH---hemoprotein reductase] + Oxygen <=> Fustin + [Oxidized NADPH---hemoprotein reductase] + H2O (R08032, EC 1.14.14.82). Catalysed by flavonoid 3'-monooxygenase: 122654067.
* Liquiritigenin => Butin. Liquiritigenin + [Reduced NADPH---hemoprotein reductase] + Oxygen <=> Butin + [Oxidized NADPH---hemoprotein reductase] + H2O (R08002, EC 1.14.14.82). Catalysed by flavonoid 3'-monooxygenase: 122654067.
* Cinnamoyl-CoA => Pinocembrin chalcone. Cinnamoyl-CoA + 3 Malonyl-CoA <=> Pinocembrin chalcone + 4 CoA + 3 CO2 (R07987, EC 2.3.1.74). Catalysed by chalcone synthase: 122638405, 122638406, 122638407, 122639730, 122639731, 122639733, 122639735, 122639736, 122646665, 122646666, 122648418, 122651293, 122651468, 122660784, 122662841, 122663603, 122663604, 122663605, 122663606, 122666282, 122666283, 122666284, 122666285, 122667850, 122667851, 122667852, 122667853, 122668381, 122671923, 122671926, 122671927, 122671928, 122671929, 122671931, 122671932, 122671933, 122672359, 122672441, 122672467, 122672721, 122672723.
* Pinocembrin chalcone <=> Pinocembrin (R07990, EC 5.5.1.6). Catalysed by chalcone isomerase: 122651594, 122651924, 122670731.
* Pinocembrin => Pinobanksin. Pinocembrin + 2-Oxoglutarate + Oxygen <=> Pinobanksin + Succinate + CO2 (R07993, EC 1.14.11.9). Catalysed by naringenin 3-dioxygenase: 122658733, 122661380, 122661381.
* Pinobanksin => Galangin. Pinobanksin + 2-Oxoglutarate + Oxygen <=> Galangin + Succinate + CO2 + H2O (R08082, EC 1.14.20.6). Catalysed by flavonol synthase: 122662359, 122663411.
* Cinnamoyl-CoA => p-Coumaroyl-CoA. Cinnamoyl-CoA + [Reduced NADPH---hemoprotein reductase] + Oxygen <=> p-Coumaroyl-CoA + [Oxidized NADPH---hemoprotein reductase] + H2O (R08815, EC 1.14.14.91). Catalysed by trans-cinnamate 4-monooxygenase: 122654565, 122670761.

## Modules complete in this genome
* Flavanone biosynthesis, phenylalanine => naringenin (M00137)
* Flavonoid biosynthesis, naringenin => pelargonidin (M00138)
